MapMan bin: DNA damage response > homologous recombination repair (HR) > single-strand annealing (SSA) pathway > protein factor (XRCC2)
Species: Physcomitrium patens
Database: MapMan bin assignment (MapMan store resource 542)
Identifier: 14.3.6.3
Parent bin: DNA damage response > homologous recombination repair (HR) > single-strand annealing (SSA) pathway

Genes assigned to this bin (1):
- pp3c1_6220v3.1
